# Lipopolysaccharide Biosynthesis (SMP0405440)

Organism: Butyricimonas synergistica DSM 23225
Category: Metabolite Pathway / Metabolic
Propagated by homology from SMP0000851

## Description
E. coli lipid A is synthesized on the cytoplasmic surface of the inner membrane. Starting with either the fructose 6-phosphate produced by glycolysis and pyruvate dehydrogenase or obtained from the interaction with D-fructose interacting with a mannose PTS permease. Fructose 6-phosphate interacts with L-glutamine through a D-fructose-6-phosphate aminotransferase resulting into a L-glutamic acid and a glucosamine 6-phosphate. The latter compound is isomerized through a phosphoglucosamine mutase resulting a glucosamine 1-phosphate. This compound is acetylated, interacting with acetyl-CoA through a bifunctional protein glmU resulting in a Coenzyme A, hydrogen ion and N-acetyl-glucosamine 1-phosphate. The latter interacts with UTP and hydrogen ion through the bifunctional protein glmU resulting in a pyrophosphate and a UDP-N-acetylglucosamine. UDP-N-acetylglucosamine iinteracts with (3R)-3-hydroxymyristoyl-[acp] through an UDP-N-acetylglucosamine acyltransferase resulting in a holo-[acp] and a UDP-3-O[(3R)-3-hydroxymyristoyl]-N-acetyl-alpha-D-glucosamine. The latter continues and reacts with water through UDP-3-O-acyl-N-acetylglucosamine deacetylase resulting in an acetic acid and UDP-3-O-(3-hydroxymyristoyl)-α-D-glucosamine. The latter compound interacts with (3R)-3-hydroxymyristoyl-[acp] through UDP-3-O-(R-3-hydroxymyristoyl)-glucosamine N-acyltransferase releasing a hydrogen ion, a holo-acp and UDP-2-N,3-O-bis[(3R)-3-hydroxytetradecanoyl]-α-D-glucosamine. The latter compound is hydrolase by interacting with water and a UDP-2,3-diacylglucosamine hydrolase resulting in UMP, hydrogen ion and 2,3-bis[(3R)-3-hydroxymyristoyl]-α-D-glucosaminyl 1-phosphate. The latter interacts with a UDP-2-N,3-O-bis[(3R)-3-hydroxytetradecanoyl]-α-D-glucosamine through a lipid A disaccharide synthase resulting in a release of UDP, hydrogen ion and a lipid A disaccharide. The lipid A disaccharide is phosphorylated by an ATP mediated tetraacyldisaccharide 4'-kinase resulting in the release of hydrogen ion and lipid IVA. A D-ribulose 5-phosphate is isomerized with D-arabinose 5-phosphate isomerase 2 resulting in a D-arabinose 5-phosphate. D-arabinose 5-phosphate interacts with water and phosphoenolpyruvic acid through a 3-deoxy-D-manno-octulosonate 8-phosphate synthase resulting in the release of phosphate and 3-deoxy-D-manno-octulosonate 8-phosphate. This compound interacts with water through a 3-deoxy-D-manno-octulosonate 8-phosphate phosphatase thus releasing a phosphate and a 3-deoxy-D-manno-octulosonate. The latter compound interacts with CTP through a 3-deoxy-D-manno-octulosonate cytidylyltransferase resulting in a pyrophosphate and CMP-3-deoxy-α-D-manno-octulosonate. CMP-3-deoxy-α-D-manno-octulosonate and lipid IVA interact with each other through a KDO transferase resulting in CMP, hydrogen ion and alpha-Kdo-(2-->6)-lipid IVA. The latter compound reacts with CMP-3-deoxy-α-D-manno-octulosonate through a KDO transferase resulting in a CMP, hydrogen ion, and a a-Kdo-(2->4)-a-Kdo-(2->6)-lipid IVA. The latter compound can either react with a palmitoleoyl-acp through a palmitoleoyl acyltransferase resulting in the release of a holo-acyl carriere protein and a Kdo2-palmitoleoyl-lipid IVa which in turn reacts with a myristoyl-acp through a myristoyl-acp dependent acyltransferase resulting in a release of a holo-acp and a Kdo2-lipid A, cold adapted, or it can interact with a dodecanoyl-[acp] lauroyl acyltransferase resulting in a holo-[acp] and a (KDO)2-(lauroyl)-lipid IVA. The latter compound reacts with a myristoyl-[acp] through a myristoyl-acyl carrier protein (ACP)-dependent acyltransferase resulting in a holo-[acp], (KDO)2-lipid A. The latter compound reacts with ADP-L-glycero-beta-D-manno-heptose through ADP-heptose:LPS heptosyltransferase I resulting hydrogen ion, ADP, heptosyl-KDO2-lipid A. The latter compound interacts with ADP-L-glycero-beta-D-manno-heptose through ADP-heptose:LPS heptosyltransferase II resulting in ADP, hydrogen ion and (heptosyl)2-Kdo2-lipid A. The latter compound UDP-glucose interacts with (heptosyl)2-Kdo2-lipid A resulting in UDP, hydrogen ion and glucosyl-(heptosyl)2-Kdo2-lipid A. Glucosyl-(heptosyl)2-Kdo2-lipid A (Escherichia coli) is phosphorylated through an ATP-mediated lipopolysaccharide core heptose (I) kinase resulting in ADP, hydrogen ion and glucosyl-(heptosyl)2-Kdo2-lipid A-phosphate. The latter compound interacts with ADP-L-glycero-beta-D-manno-heptose through a lipopolysaccharide core heptosyl transferase III resulting in ADP, hydrogen ion, and glucosyl-(heptosyl)3-Kdo2-lipid A-phosphate. The latter compound is phosphorylated through an ATP-driven lipopolysaccharide core heptose (II) kinase resulting in ADP, hydrogen ion and glucosyl-(heptosyl)3-Kdo2-lipid A-bisphosphate. The latter compound interacts with UDP-alpha-D-galactose through a UDP-D-galactose:(glucosyl)lipopolysaccharide-1,6-D-galactosyltransferase resulting in a UDP, a hydrogen ion and a galactosyl-glucosyl-(heptosyl)3-Kdo2-lipid A-bisphosphate. The latter compound interacts with UDP-glucose through a (glucosyl)LPS α-1,3-glucosyltransferase resulting in a hydrogen ion, a UDP and galactosyl-(glucosyl)2-(heptosyl)3-Kdo2-lipid A-bisphosphate. This compound then interacts with UDP-glucose through a UDP-glucose:(glucosyl)LPS α-1,2-glucosyltransferase resulting in UDP, a hydrogen ion and galactosyl-(glucosyl)3-(heptosyl)3-Kdo2-lipid A-bisphosphate. This compound then interacts with ADP-L-glycero-beta-D-manno-heptose through a lipopolysaccharide core biosynthesis; heptosyl transferase IV; probably hexose transferase resulting in a Lipid A-core. A lipid A-core is then exported into the periplasmic space by a lipopolysaccharide ABC transporter. The lipid A-core is then flipped to the outer surface of the inner membrane by the ATP-binding cassette (ABC) transporter, MsbA. An additional integral membrane protein, YhjD, has recently been implicated in LPS export across the IM. The smallest LPS derivative that supports viability in E. coli is lipid IVA. However, it requires mutations in either MsbA or YhjD, to suppress the normally lethal consequence of an incomplete lipid A . Recent studies with deletion mutants implicate the periplasmic protein LptA, the cytosolic protein LptB, and the IM proteins LptC, LptF, and LptG in the subsequent transport of nascent LPS to the outer membrane (OM), where the LptD/LptE complex flips LPS to the outer surface.

## Compounds and other labels in the diagram
(3R)-3-hydroxymyristoyl-[acp] ; (heptosyl)2-Kdo2-lipid A; (KDO)2-(lauroyl)-lipid IVA; (KDO)2-lipid A; 1,2-Diacyl-sn-glycerol (didodecanoyl, n-C12:0); 2,3-bis[(3R)-3-hydroxymyristoyl]-α-D-glucosaminyl 1-phosphate; 3-deoxy-D-manno-octulosonate; 3-deoxy-D-manno-octulosonate 8-phosphate 	; a-Kdo-(2->4)-a-Kdo-(2->6)-lipid IVA; Acetic acid; Acetyl-CoA; ADP-L-glycero-β-D-manno-heptose; a holo-[acyl-carrier protein]; CMP-3-deoxy-α-D-manno-octulosonate 	; Cytidine monophosphate; Cytidine triphosphate; D-Arabinose 5-phosphate; D-Fructose; D-Ribulose 5-phosphate; dodecanoyl-[acp] ; Fructose 6-phosphate; galactosyl-(glucosyl)2-(heptosyl)3-Kdo2-lipid A-bisphosphate 	; galactosyl-(glucosyl)3-(heptosyl)3-Kdo2-lipid A-bisphosphate 	; galactosyl-glucosyl-(heptosyl)3-Kdo2-lipid A-bisphosphate 	; Glucosamine-1P; Glucosamine 6-phosphate; glucosyl-(heptosyl)2-Kdo2-lipid A; glucosyl-(heptosyl)2-Kdo2-lipid A-phosphate; glucosyl-(heptosyl)3-Kdo2-lipid A-bisphosphate 	; glucosyl-(heptosyl)3-Kdo2-lipid A-phosphate; heptosyl-Kdo2-lipid A; L-Glutamic acid; L-Glutamine;  lipid A-core; lipid A disaccharide 	; lipid IVA;  myristoyl-[acp]; N-Acetyl-glucosamine 1-phosphate; PE(12:0/10:0); Phosphoenolpyruvic acid; phosphoethanolamine-Kdo2-lipid A; UDP-2-N,3-O-bis[(3R)-3-hydroxytetradecanoyl]-α-D-glucosamine; UDP-3-O-(3-hydroxymyristoyl)-α-D-glucosamine; UDP-3-O-[(3R)-3-hydroxymyristoyl]-N-acetyl-α-D-glucosamine; UDP-D-Galacto-1,4-furanose; UDP-α-D-galactose; Uridine 5'-monophosphate; Uridine diphosphate-N-acetylglucosamine; Uridine diphosphate glucose; Uridine triphosphate; α-Kdo-(2→6)-lipid IVA